Organism: Propioniciclava sinopodophylli. Proteins placed by automatic annotation (unreviewed entries).

Sub-pathway: glycine from L-serine
Step 1 of 1: glycine hydroxymethyltransferase (EC 2.1.2.1). Genes: glyA (ET989_00390, A0A4Q9KGK8)
  (6R)-5,10-methylene-5,6,7,8-tetrahydrofolate + glycine + H2O = (6S)-5,6,7,8-tetrahydrofolate + L-serine [RHEA:15481]

Pathway: glycine biosynthesis (amino-acid biosynthesis) in Propioniciclava sinopodophylli.
